# Cell cycle organisation > DNA replication > preinitiation > origin recognition complex > component ORC5

Organism: Durio zibethinus
Source: MapMan bin assignment (PLAZA 5.0)

Genes assigned to this bin (1):
- Duzib138G1334

Identifier: 13.2.1.1.5
Parent bin: Cell cycle organisation > DNA replication > preinitiation > origin recognition complex
